Protein lipoylation via endogenous pathway in Tepidimonas taiwanensis

Class: Protein modification. Proteins placed by automatic annotation (unreviewed entries).

Sub-pathway: protein N(6)-(lipoyl)lysine from octanoyl-[acyl-carrier-protein]
Step 1 of 2: lipoyl(octanoyl) transferase (EC 2.3.1.181). Genes: lipB (Ttaiw_02106, A0A554X218)
  octanoyl-[ACP] + L-lysyl-[protein] = N(6)-octanoyl-L-lysyl-[protein] + holo-[ACP] + H(+) [RHEA:17665]
Step 2 of 2: lipoyl synthase (EC 2.8.1.8). Genes: lipA (Ttaiw_02105, A0A554X255)
  [[Fe-S] cluster scaffold protein carrying a second [4Fe-4S](2+) cluster] + N(6)-octanoyl-L-lysyl-[protein] + 2 oxidized [2Fe-2S]-[ferredoxin] + 2 S-adenosyl-L-methionine + 4 H(+) = [[Fe-S] cluster scaffold protein] + N(6)-[(R)-dihydrolipoyl]-L-lysyl-[protein] + 4 Fe(3+) + 2 hydrogen sulfide + 2 5'-deoxyadenosine + 2 L-methionine + 2 reduced [2Fe-2S]-[ferredoxin] [RHEA:16585]
